RNA processing > pre-mRNA splicing > spliceosome-associated non-snRNP factor activities > splicing factor (PTB)
Zoysia japonica ssp. nagirizaki, MapMan bin assignment (PLAZA 5.0)

Identifier: 16.2.6.7
Parent bin: RNA processing > pre-mRNA splicing > spliceosome-associated non-snRNP factor activities

Genes assigned to this bin (1):
- Zjn_sc00091.1.g01450.1.sm.mkhc
